Organism: Komagataella pastoris. Proteins placed by automatic annotation (unreviewed entries).

Other members. Genes: FMN1 (ATY40_BA7504508, A0A1B2JHR7)

Pathway: FMN biosynthesis (cofactor biosynthesis) in Komagataella pastoris.
